DNA replication in Samsonia erythrinae

Class: Genetic information processing. Proteins placed by automatic annotation (unreviewed entries).

Member: ribonucleoside-diphosphate reductase (EC 1.17.4.1). Genes: EDC54_1149 (A0A4R3VII4), EDC54_11410 (A0A4R3VKL7), EDC54_101302 (A0A4R3VVR0)
  a 2'-deoxyribonucleoside 5'-diphosphate + [thioredoxin]-disulfide + H2O = a ribonucleoside 5'-diphosphate + [thioredoxin]-dithiol [RHEA:23252]
Other members. Genes: EDC54_101301 (A0A4R3VU88)
